Pathway: Naphthalene degradation - Streptococcus pasteurianus
KEGG pathway stb00626
Organism: Streptococcus pasteurianus (Prokaryotes > Bacteria > Bacilli > Streptococcus)
Genes are placed on KEGG's reference pathway by orthology. The organism may not use every step.
Class: Metabolism > Xenobiotics biodegradation and metabolism

Reactions
* 1-Hydroxymethylnaphthalene => 1-Naphthaldehyde. 1-Hydroxymethylnaphthalene + NAD+ <=> 1-Naphthaldehyde + NADH + H+ (R06917, EC 1.1.1.1). Catalysed by acetaldehyde dehydrogenase / alcohol dehydrogenase: adhE (SGPB_0206).
* (2-Naphthyl)methanol => 2-Naphthaldehyde. (2-Naphthyl)methanol + NAD+ <=> 2-Naphthaldehyde + NADH + H+ (R06927, EC 1.1.1.1). Catalysed by acetaldehyde dehydrogenase / alcohol dehydrogenase: adhE.
